A KEGG organism pathway
Organism: Oncorhynchus gorbuscha (pink salmon) (Eukaryotes > Animals > Fishes > other Teleostei)
The steps and any description are KEGG's general ones. This genome's genes are matched to them by orthology.

Genes
zgc:172121 (123996060): homocysteine S-methyltransferase [K00547; EC 2.1.1.10]
tyms (124039790): thymidylate synthase [K00560; EC 2.1.1.45]
shmt2 (124002929): glycine hydroxymethyltransferase [K00600; EC 2.1.2.1]
124021632: glycine hydroxymethyltransferase [K00600; EC 2.1.2.1]
fpgs (123989422): folylpolyglutamate synthase [K01930; EC 6.3.2.17]
124036139: folylpolyglutamate synthase [K01930; EC 6.3.2.17]
mthfs (124035513): 5-formyltetrahydrofolate cyclo-ligase [K01934; EC 6.3.3.2]
abcc2 (124041458): ATP-binding cassette, subfamily C (CFTR/MRP), member 2 [K05666]
abcc3 (124040132): ATP-binding cassette, subfamily C (CFTR/MRP), member 3 [K05667]
124048086: ATP-binding cassette, subfamily C (CFTR/MRP), member 3 [K05667]
abcc5 (123993150): ATP-binding cassette, subfamily C (CFTR/MRP), member 5 [K05668]
wu:fb13g09 (123993581): ATP-binding cassette, subfamily C (CFTR/MRP), member 5 [K05668]
124043913: ATP-binding cassette sub-family C member 4-like isoform X1 [K05673]
slc22a6l (124007214): MFS transporter, OCT family, solute carrier family 22 (organic anion transporter), member 6 [K08203]
folr (124006342): folate receptor [K13649]
zgc:174356 (124002058): MFS transporter, PCFT/HCP family, solute carrier family 46 (folate transporter), member 1 [K14613]
slc46a1 (124005582): MFS transporter, PCFT/HCP family, solute carrier family 46 (folate transporter), member 1 [K14613]

The pathway described above: Folate transport and metabolism - Oncorhynchus gorbuscha (pink salmon)
KEGG pathway ogo04981
Class: Organismal Systems > Digestive system
